Sesquiterpenoid and triterpenoid biosynthesis - Peribacillus sp. R9-11
KEGG pathway peri00909
Organism: Peribacillus sp. R9-11 (Prokaryotes > Bacteria > Bacilli > Peribacillus)
The steps and any description are KEGG's general ones. This genome's genes are matched to them by orthology.
Class: Metabolism > Metabolism of terpenoids and polyketides

Sesquiterpenoids (C15 terpenoids) are a group of terpenoids consisting of three isoprene units. They are derive from farnesyl diphosphate (FPP) and can be cyclized to produce various skeletal structures. Sesquiterpenoid biosynthesis begins with the loss of diphosphate from FPP under the action of sesquiterpene synthesis enzymes, generating an allylic cation that is highly susceptible to intramolecular attacks. Cyclization of the farnesyl cation may take place onto either of the remaining double bonds with the result that 6-, 10-, or 11-membered rings may be formed. Many sesquiterpenoids have been isolated from plants, fungi, marine organisms, and Streptomyces species. This map shows a few examples of acyclic and cyclic sesquiterpenoids.

Reactions:
* trans,trans-Farnesyl diphosphate => Presqualene diphosphate. 2 trans,trans-Farnesyl diphosphate <=> Diphosphate + Presqualene diphosphate (R00702, EC 2.5.1.21). Catalysed by farnesyl-diphosphate farnesyltransferase: RE409_18455.
* Presqualene diphosphate => Squalene. Presqualene diphosphate + NADPH + H+ <=> Diphosphate + Squalene + NADP+ (R02872, EC 2.5.1.21). Catalysed by farnesyl-diphosphate farnesyltransferase: RE409_18455.
